7,8-dihydroneopterin triphosphate biosynthesis in Drosophila busckii

Class: Cofactor biosynthesis. Proteins placed by automatic annotation (unreviewed entries).

Sub-pathway: 7,8-dihydroneopterin triphosphate from GTP
Step 1 of 1: GTP cyclohydrolase I (EC 3.5.4.16). Genes: Dbus_chr2Rg439 (A0A0M4EFC0)
  GTP + H2O = 7,8-dihydroneopterin 3'-triphosphate + formate + H(+) [RHEA:17473]
